Sulfur relay system - Niveispirillum cyanobacteriorum
KEGG pathway ncb04122
Organism: Niveispirillum cyanobacteriorum (Prokaryotes > Bacteria > Alphaproteobacteria > Niveispirillum)
Projected from a reference pathway through KEGG orthologs, so not all of it need apply to this organism.
Class: Genetic Information Processing > Folding, sorting and degradation

[Interactions and regulation (reference wiring, genes placed by orthology)]
  C0V82_08540 [iscS] activates C0V82_03255 [TST].
  C0V82_08540 [iscS] activates C0V82_15835 [tusA].
  moaD binds C0V82_11615 [moeB].
  moaD activates C0V82_02175 [MOCS2B].
  C0V82_08540 [iscS] activates C0V82_11615 [moeB].

[Genes]
  C0V82_08540: cysteine desulfurase [K04487; EC 2.8.1.7]
  C0V82_03255: 3-mercaptopyruvate sulfurtransferase [K01011; EC 2.8.1.1, 2.8.1.2]
  C0V82_15835: sulfurtransferase TusA family protein [K04085; EC 2.8.1.-]
  C0V82_04420: tRNA 2-thiouridine(34) synthase MnmA [K00566; EC 2.8.1.13]
  C0V82_02175: molybdenum cofactor biosynthesis protein MoaE [K03635; EC 2.8.1.12]
  C0V82_00445: GTP 3',8-cyclase MoaA [K03639; EC 4.1.99.22]
  moaD (C0V82_02180): molybdopterin converting factor subunit 1 [K03636]
  C0V82_11615: adenylyltransferase [K21029; EC 2.7.7.80]
  moaC (C0V82_01940): cyclic pyranopterin monophosphate synthase MoaC [K03637; EC 4.6.1.17]
  moaB (C0V82_06585): molybdenum cofactor biosynthesis protein B [K03638; EC 2.7.7.75]
  thiS (C0V82_14675): thiamine biosynthesis protein ThiS [K03154]
